Lipoprotein biosynthesis (N-acyl transfer) in Streptomyces bungoensis

Class: Protein modification. Proteins placed by automatic annotation (unreviewed entries).

Member: apolipoprotein N-acyltransferase (EC 2.3.1.269). Genes: lnt (AQJ66_07210, A0A101TA19), lnt (AQJ66_05425, A0A101TAH8)
  N-terminal S-1,2-diacyl-sn-glyceryl-L-cysteinyl-[lipoprotein] + a glycerophospholipid = N-acyl-S-1,2-diacyl-sn-glyceryl-L-cysteinyl-[lipoprotein] + a 2-acyl-sn-glycero-3-phospholipid + H(+) [RHEA:48228]
